Lipid metabolism > lipid degradation > triacylglycerol lipase activities > diacyl-/triacylglycerol lipase activities > lipase (ATGL)
Beta vulgaris, MapMan bin assignment (PLAZA 5.0)

Identifier: 5.7.1.2.4
Parent bin: Lipid metabolism > lipid degradation > triacylglycerol lipase activities > diacyl-/triacylglycerol lipase activities

Genes assigned to this bin (1):
- EL10Ac6g15372
